# Biotin metabolism - Marinomonas arctica
KEGG pathway mard00780
Organism: Marinomonas arctica (Prokaryotes > Bacteria > other Gammaproteobacteria > Marinomonas)
The steps and any description are KEGG's general ones. This genome's genes are matched to them by orthology.
Class: Metabolism > Metabolism of cofactors and vitamins

Biotin biosynthesis, pimeloyl-ACP/CoA => biotin (module M00123, complete in this genome):
(1) Pimeloyl-[acyl-carrier protein] => 8-Amino-7-oxononanoate. Pimeloyl-[acyl-carrier protein] + L-Alanine <=> 8-Amino-7-oxononanoate + Acyl-carrier protein + CO2 (R10124, EC 2.3.1.47). Catalysed by 8-amino-7-oxononanoate synthase: bioF (IBG28_15090).
(2) New starting compound: Pimeloyl-CoA => 8-Amino-7-oxononanoate. Pimeloyl-CoA + L-Alanine <=> 8-Amino-7-oxononanoate + CoA + CO2 (R03210, EC 2.3.1.47). Catalysed by 8-amino-7-oxononanoate synthase: bioF.
(3) 8-Amino-7-oxononanoate => 7,8-Diaminononanoate. S-Adenosyl-L-methionine + 8-Amino-7-oxononanoate <=> S-Adenosyl-4-methylthio-2-oxobutanoate + 7,8-Diaminononanoate (R03231, EC 2.6.1.62). Catalysed by adenosylmethionine---8-amino-7-oxononanoate aminotransferase: bioA (IBG28_15105).
(4) 7,8-Diaminononanoate => Dethiobiotin. ATP + 7,8-Diaminononanoate + CO2 <=> ADP + Orthophosphate + Dethiobiotin (R03182, EC 6.3.3.3). Catalysed by dethiobiotin synthetase: bioD (IBG28_15075).
(5) Dethiobiotin => Biotin. Dethiobiotin + Sulfur donor + 2 S-Adenosyl-L-methionine + 2 e- + 2 H+ <=> Biotin + 2 L-Methionine + 2 5'-Deoxyadenosine (R01078, EC 2.8.1.6). Catalysed by biotin synthase: bioB (IBG28_15095).

Pimeloyl-ACP biosynthesis, BioC-BioH pathway, malonyl-ACP => pimeloyl-ACP (module M00572, partly present):
(1) Malonyl-[acyl-carrier protein] => Malonyl-[acp] methyl ester. S-Adenosyl-L-methionine + Malonyl-[acyl-carrier protein] <=> S-Adenosyl-L-homocysteine + Malonyl-[acp] methyl ester (R09543, EC 2.1.1.197). Catalysed by malonyl-CoA O-methyltransferase: bioC (IBG28_15080).
(2) Malonyl-[acp] methyl ester => 3-Ketoglutaryl-[acp] methyl ester. Malonyl-[acp] methyl ester + Malonyl-[acyl-carrier protein] <=> 3-Ketoglutaryl-[acp] methyl ester + CO2 + Acyl-carrier protein (R10115, EC 2.3.1.179, 2.3.1.41). Catalysed by 3-oxoacyl-[acyl-carrier-protein] synthase I: fabB (IBG28_19840); 3-oxoacyl-[acyl-carrier-protein] synthase II: fabF (IBG28_00155), fabF (IBG28_10575).
(3) 3-Ketoglutaryl-[acp] methyl ester => 3-Hydroxyglutaryl-[acp] methyl ester. 3-Ketoglutaryl-[acp] methyl ester + NADPH + H+ <=> 3-Hydroxyglutaryl-[acp] methyl ester + NADP+ (R10116, EC 1.1.1.100). Catalysed by 3-oxoacyl-[acyl-carrier protein] reductase: fabG (IBG28_10585).
(4) 3-Hydroxyglutaryl-[acp] methyl ester => Enoylglutaryl-[acp] methyl ester. 3-Hydroxyglutaryl-[acp] methyl ester <=> Enoylglutaryl-[acp] methyl ester + H2O (R10117, EC 4.2.1.59). Catalysed by 3-hydroxyacyl-[acyl-carrier-protein] dehydratase: fabZ (IBG28_05220).
(5) Enoylglutaryl-[acp] methyl ester => Glutaryl-[acp] methyl ester. Reaction R10118. No gene is listed for this step.
(6) Glutaryl-[acp] methyl ester => 3-Ketopimeloyl-[acp] methyl ester. Glutaryl-[acp] methyl ester + Malonyl-[acyl-carrier protein] <=> 3-Ketopimeloyl-[acp] methyl ester + CO2 + Acyl-carrier protein (R10119, EC 2.3.1.179, 2.3.1.41). Catalysed by 3-oxoacyl-[acyl-carrier-protein] synthase I: fabB; 3-oxoacyl-[acyl-carrier-protein] synthase II: fabF.
(7) 3-Ketopimeloyl-[acp] methyl ester => 3-Hydroxypimeloyl-[acp] methyl ester. 3-Ketopimeloyl-[acp] methyl ester + NADPH + H+ <=> 3-Hydroxypimeloyl-[acp] methyl ester + NADP+ (R10120, EC 1.1.1.100). Catalysed by 3-oxoacyl-[acyl-carrier protein] reductase: fabG.
(8) 3-Hydroxypimeloyl-[acp] methyl ester => Enoylpimeloyl-[acp] methyl ester. 3-Hydroxypimeloyl-[acp] methyl ester <=> Enoylpimeloyl-[acp] methyl ester + H2O (R10121, EC 4.2.1.59). Catalysed by 3-hydroxyacyl-[acyl-carrier-protein] dehydratase: fabZ.
(9) Enoylpimeloyl-[acp] methyl ester => Pimeloyl-[acyl-carrier protein] methyl ester. Reaction R10122. No gene is listed for this step.
(10) Pimeloyl-[acyl-carrier protein] methyl ester => Pimeloyl-[acyl-carrier protein]. Pimeloyl-[acyl-carrier protein] methyl ester + H2O <=> Pimeloyl-[acyl-carrier protein] + Methanol (R09725, EC 3.1.1.85). Catalysed by pimeloyl-[acyl-carrier protein] methyl ester esterase: IBG28_15085.

Further reactions:
8-Amino-7-(carboxyamino)nonanoate => Dethiobiotin. 8-Amino-7-(carboxyamino)nonanoate + ATP <=> Dethiobiotin + ADP + Orthophosphate (R12934, EC 6.3.3.3). Catalysed by dethiobiotin synthetase: bioD.
Biotin => Biotinyl-5'-AMP. ATP + Biotin <=> Diphosphate + Biotinyl-5'-AMP (R01074, EC 6.3.4.15). Catalysed by BirA family transcriptional regulator, biotin operon repressor / biotin---[acetyl-CoA-carboxylase] ligase: IBG28_20115.
Biotinyl-5'-AMP => Holo-[carboxylase]. Biotinyl-5'-AMP + Apo-[carboxylase] <=> AMP + Holo-[carboxylase] (R05145, EC 6.3.4.15). Catalysed by BirA family transcriptional regulator, biotin operon repressor / biotin---[acetyl-CoA-carboxylase] ligase: IBG28_20115.

Modules complete in this genome:
Biotin biosynthesis, pimeloyl-ACP/CoA => biotin (M00123)
